Xylene degradation - Shinella sumterensis
KEGG pathway ssum00622
Organism: Shinella sumterensis (Prokaryotes > Bacteria > Alphaproteobacteria > Shinella)
Genes are placed on KEGG's reference pathway by orthology. The organism may not use every step.
Class: Metabolism > Xenobiotics biodegradation and metabolism

## Reactions
  4-Methylcatechol => 2-Hydroxy-5-methyl-cis,cis-muconic semialdehyde. 4-Methylcatechol + Oxygen <=> 2-Hydroxy-5-methyl-cis,cis-muconic semialdehyde (R05295, EC 1.13.11.2). Catalysed by catechol 2,3-dioxygenase: Q9314_05645.
  2,3-Dihydroxytoluene => 2-Hydroxy-6-keto-2,4-heptadienoate. 2,3-Dihydroxytoluene + Oxygen <=> 2-Hydroxy-6-keto-2,4-heptadienoate (R04089, EC 1.13.11.2). Catalysed by catechol 2,3-dioxygenase: Q9314_05645.
